eciYali (ecModels, model): Transport, lipid particle
Organism: Yarrowia lipolytica CLIB122
6 reactions.

1. diglyceride transport, cytoplasm-lipid particle
   diglyceride [cytoplasm] => diglyceride [lipid particle]
   Note: Collapsed lipid metabolism

2. diglyceride transport, cytoplasm-lipid particle (reversible)
   diglyceride [lipid particle] => diglyceride [cytoplasm]
   Note: Collapsed lipid metabolism

3. linoleoyl-CoA transport, cytoplasm-lipid particle
   linoleoyl-CoA [cytoplasm] => linoleoyl-CoA [lipid particle]
   Note: Manual curation from iYali4

4. linoleoyl-CoA transport, cytoplasm-lipid particle (reversible)
   linoleoyl-CoA [lipid particle] => linoleoyl-CoA [cytoplasm]
   Note: Manual curation from iYali4

5. octadecenoate (n-C18:1) transport
   linoleate [cytoplasm] => linoleate [lipid particle]
   Note: Manual curation from iYali4

6. octadecenoate (n-C18:1) transport (reversible)
   linoleate [lipid particle] => linoleate [cytoplasm]
   Note: Manual curation from iYali4